Organism: Brassica rapa
Source: MapMan bin assignment (PLAZA 5.0)

Genes assigned to this bin (2):
- BraA06t25962Z
- BraA09t36478Z

MapMan bin: RNA biosynthesis > RNA polymerase II-dependent transcription > transcription co-activation > MEDIATOR complex > head module > component MED30
Identifier: 15.3.4.4.1.10
Parent bin: RNA biosynthesis > RNA polymerase II-dependent transcription > transcription co-activation > MEDIATOR complex > head module
